A KEGG organism pathway
Organism: Neoehrlichia mikurensis (Prokaryotes > Bacteria > Alphaproteobacteria > Neoehrlichia)
Genes are placed on KEGG's reference pathway by orthology. The organism may not use every step.

Reaction sequence 1 (genes listed for only part of it)
1) Chorismate <=> 4-Hydroxybenzoate. Reaction R01302. No gene is listed for this step.
2) 4-Hydroxybenzoate + all-trans-Polyprenyl diphosphate => 4-Hydroxy-3-polyprenylbenzoate. all-trans-Polyprenyl diphosphate + 4-Hydroxybenzoate <=> 4-Hydroxy-3-polyprenylbenzoate + Diphosphate (R05000, EC 2.5.1.39). Catalysed by 4-hydroxybenzoate polyprenyltransferase: LUA81_00350.
3) 4-Hydroxy-3-polyprenylbenzoate => 2-Polyprenylphenol. 2-Polyprenylphenol + CO2 <=> 4-Hydroxy-3-polyprenylbenzoate (R04985, EC 4.1.1.98). Catalysed by 4-hydroxy-3-polyprenylbenzoate decarboxylase: LUA81_01780; flavin prenyltransferase: LUA81_04730.
4) 2-Polyprenylphenol => 2-Polyprenyl-6-hydroxyphenol. Reaction R08768. No gene is listed for this step.
5) 2-Polyprenyl-6-hydroxyphenol => 2-Polyprenyl-6-methoxyphenol. 2-Polyprenyl-6-hydroxyphenol + S-Adenosyl-L-methionine <=> 2-Polyprenyl-6-methoxyphenol + S-Adenosyl-L-homocysteine (R08769, EC 2.1.1.222). Catalysed by 2-polyprenyl-6-hydroxyphenyl methylase / 3-demethylubiquinone-9 3-methyltransferase: ubiG (LUA81_04380).
6) 2-Polyprenyl-6-methoxyphenol => 2-Methoxy-6-all-trans-polyprenyl-1,4-benzoquinol. 2-Polyprenyl-6-methoxyphenol + Oxygen <=> 2-Methoxy-6-all-trans-polyprenyl-1,4-benzoquinol + H2O (R12658, EC 1.14.13.-). Catalysed by 2-octaprenyl-6-methoxyphenol hydroxylase: LUA81_01950.
7) 2-Methoxy-6-all-trans-polyprenyl-1,4-benzoquinol => 5-Methoxy-2-methyl-3-(all-trans-polyprenyl)benzene-1,4-diol. S-Adenosyl-L-methionine + 2-Methoxy-6-all-trans-polyprenyl-1,4-benzoquinol <=> S-Adenosyl-L-homocysteine + 5-Methoxy-2-methyl-3-(all-trans-polyprenyl)benzene-1,4-diol (R09737, EC 2.1.1.201). Catalysed by demethylmenaquinone methyltransferase / 2-methoxy-6-polyprenyl-1,4-benzoquinol methylase: LUA81_01220.
8) 5-Methoxy-2-methyl-3-(all-trans-polyprenyl)benzene-1,4-diol => 3-Demethylubiquinol. 5-Methoxy-2-methyl-3-(all-trans-polyprenyl)benzene-1,4-diol + Reduced acceptor + Oxygen <=> 3-Demethylubiquinol + Acceptor + H2O (R12067, EC 1.14.99.60). Catalysed by 3-demethoxyubiquinol 3-hydroxylase: LUA81_03285.
9) 3-Demethylubiquinol => Ubiquinol. S-Adenosyl-L-methionine + 3-Demethylubiquinol <=> S-Adenosyl-L-homocysteine + Ubiquinol (R12657, EC 2.1.1.64). Catalysed by 2-polyprenyl-6-hydroxyphenyl methylase / 3-demethylubiquinone-9 3-methyltransferase: ubiG.

Further reactions
Demethylmenaquinol => Menaquinol. Demethylmenaquinol + S-Adenosyl-L-methionine <=> Menaquinol + S-Adenosyl-L-homocysteine (R09736, EC 2.1.1.163). Catalysed by demethylmenaquinone methyltransferase / 2-methoxy-6-polyprenyl-1,4-benzoquinol methylase: LUA81_01220.
Links 2-Polyprenyl-3-methyl-6-methoxy-1,4-benzoquinone and 2-Polyprenyl-3-methyl-5-hydroxy-6-methoxy-1,4-benzoquinone. 2-Polyprenyl-3-methyl-6-methoxy-1,4-benzoquinone + Reduced acceptor + Oxygen <=> 2-Polyprenyl-3-methyl-5-hydroxy-6-methoxy-1,4-benzoquinone + Acceptor + H2O (R08775, EC 1.14.13.-). Catalysed by 3-demethoxyubiquinol 3-hydroxylase: LUA81_03285.
2-Polyprenyl-6-methoxyphenol + Oxygen <=> 2-Polyprenyl-6-methoxy-1,4-benzoquinone + H2O (R08773, EC 1.14.13.-). Catalysed by 2-octaprenyl-6-methoxyphenol hydroxylase: LUA81_01950.
2-Polyprenyl-6-methoxy-1,4-benzoquinone + S-Adenosyl-L-methionine <=> 2-Polyprenyl-3-methyl-6-methoxy-1,4-benzoquinone + S-Adenosyl-L-homocysteine (R08774). Catalysed by demethylmenaquinone methyltransferase / 2-methoxy-6-polyprenyl-1,4-benzoquinol methylase: LUA81_01220.

Compounds on the reference map, across all species
L-Tyrosine; 4-Hydroxybenzoate; p-Coumaroyl-CoA; Chorismate; Geranyl diphosphate; Geranylgeranyl diphosphate; Ubiquinol; Ubiquinone; trans-Cinnamate; Homogentisate; 4-Coumarate; Menaquinone; Isochorismate; 3-(4-Hydroxyphenyl)pyruvate; Phylloquinone; alpha-Tocopherol; gamma-Tocopherol; 2-Succinylbenzoate; 4-Hydroxybenzoyl-CoA; 2-Succinylbenzoyl-CoA; Phylloquinol; 1,4-Dihydroxy-2-naphthoate; (R)-3-(4-Hydroxyphenyl)lactate; 4-(beta-D-Glucosyloxy)benzoate; all-trans-Nonaprenyl diphosphate; Phytyl diphosphate; 2-Polyprenylphenol; (1R,6R)-6-Hydroxy-2-succinylcyclohexa-2,4-diene-1-carboxylate; Menaquinol; all-trans-Polyprenyl diphosphate; 4-Hydroxy-3-polyprenylbenzoate; Vitamin K1 epoxide; Spirodilactone; Geranylhydroquinone; 2-Phytyl-1,4-naphthoquinone; delta-Tocopherol; beta-Tocopherol; alpha-Tocotrienol; beta-Tocotrienol; gamma-Tocotrienol; delta-Tocotrienol; 1,4-Dihydroxy-2-naphthoyl-CoA; 2-Methyl-6-phytylquinol; 2,3-Dimethyl-5-phytylquinol; 2-Succinyl-5-enolpyruvyl-6-hydroxy-3-cyclohexene-1-carboxylate; Plastoquinol-9; Futalosine; Dehypoxanthine futalosine; Cyclic dehypoxanthine futalosine; 1,4-Dihydroxy-6-naphthoate; Shikonin; 2-Polyprenyl-6-hydroxyphenol; 2-Polyprenyl-6-methoxyphenol; 3,4-Dihydroxy-5-polyprenylbenzoate; 3-Methoxy-4-hydroxy-5-polyprenylbenzoate; 2-Polyprenyl-3-methyl-6-methoxy-1,4-benzoquinone; 2-Polyprenyl-3-methyl-5-hydroxy-6-methoxy-1,4-benzoquinone; 2-Methyl-6-solanyl-1,4-benzoquinol; Geranyl-hydroxybenzoate; 3''-Hydroxy-geranylhydroquinone; Deoxyshikonin; Dihydroechinofuran; Dihydroshikonofuran; Demethylmenaquinol; 2-Methoxy-6-all-trans-polyprenyl-1,4-benzoquinol; 5-Methoxy-2-methyl-3-(all-trans-polyprenyl)benzene-1,4-diol; 2,3-Epoxymenaquinone; 6-Geranylgeranyl-2-methylbenzene-1,4-diol; 6-Geranylgeranyl-2,3-dimethylbenzene-1,4-diol; 3-[(1-Carboxyvinyl)oxy]benzoate; 6-Amino-6-deoxyfutalosine; Demethylphylloquinol; 3-Demethylubiquinol; 2-Carboxy-1,4-naphthoquinone

The pathway described above: Ubiquinone and other terpenoid-quinone biosynthesis - Neoehrlichia mikurensis
KEGG pathway nmik00130
Class: Metabolism > Metabolism of cofactors and vitamins

Ubiquinone (UQ), also called coenzyme Q, and plastoquinone (PQ) are electron carriers in oxidative phosphorylation and photosynthesis, respectively. The quinoid nucleus of ubiquinone is derived from the shikimate pathway; 4-hydroxybenzoate is directly formed from chorismate in bacteria, while it can be formed from either chorismate or tyrosine in yeast. The following biosynthesis of terpenoid moiety involves reactions of prenylation, decarboxylation, and three hydroxylations alternating with three methylations. The order of these reactions are somewhat different between bacteria and yeast. Phylloquinone (vitamin K1), menaquinone (vitamin K2), and tocopherol (vitamin E) are fat-soluble vitamins. Phylloquinone is a compound present in all photosynthetic plants serving as a cofactor for photosystem I-mediated electron transport. Menaquinone is an obligatory component of the electron-transfer pathway in bacteria.

Related pathways
Oxidative phosphorylation; Phenylalanine, tyrosine and tryptophan biosynthesis; Terpenoid backbone biosynthesis
